Pathway: Sulfur relay system - Bacillus megaterium NBRC 15308 = ATCC 14581
KEGG pathway bmeg04122
Organism: Bacillus megaterium NBRC 15308 = ATCC 14581 (Prokaryotes > Bacteria > Bacilli > Priestia)
Projected from a reference pathway through KEGG orthologs, so not all of it need apply to this organism.
Class: Genetic Information Processing > Folding, sorting and degradation

Ubiquitin and ubiquitin-like proteins (Ubls) are signalling messengers that control many cellular functions, such as cell proliferation, apoptosis, and DNA repair. It is suggested that Ub-protein modification evolved from prokaryotic sulfurtransfer systems. Molybdenum cofactor (Moco) and thiamin are sulfur-containing cofactors whose biosynthesis includes a key sulfur transfer step that uses unique sulfur carrier proteins, MoaD and ThiS. Ubiquitin, MoaD, and ThiS are all structurally related proteins whose C-termini are activated through adenylation by homologous E1-like enzymes. s2T biosynthesis may share similar chemistry with Moco and thiamin synthesis. In Saccharomyces cerevisiae, Urm1 and Uba4 function as part of a ubl protein conjugation system, though they have sequence homology to bacterial sulfur-transfer enzymes and the ability to function in sulfur transfer.

Interactions and regulation (reference wiring, genes placed by orthology):
* Key: -> activation, -| inhibition, => induced expression, =| repressed expression, --- binding, -+- dissociation, ..> indirect effect, -/- lost interaction, ... state change.
* BG04_1610 [iscS] group (BG04_1610 [iscS], BG04_1645 [iscS], BG04_1795 [iscS], BG04_5281 [iscS]) -> BG04_4271 [TST]
* BG04_1610 [iscS] group -> BG04_251 [tusA]/BG04_257 [tusA]
* moaD --- BG04_2026 [moeB]
* moaD -> BG04_2023 [MOCS2B]
* BG04_1610 [iscS] group -> BG04_2026 [moeB]
* BG04_1610 [iscS] group -> thiI
* thiI --- BG04_2844 [thiF]
* thiS -> BG04_2844 [thiF]

Genes:
* BG04_1610: aminotransferase class-V family protein [K04487; EC 2.8.1.7]
* BG04_1645: beta-eliminating lyase family protein [K04487; EC 2.8.1.7]
* BG04_1795: beta-eliminating lyase family protein [K04487; EC 2.8.1.7]
* BG04_5281: beta-eliminating lyase family protein [K04487; EC 2.8.1.7]
* BG04_4271: rhodanese-like domain protein [K01011; EC 2.8.1.1, 2.8.1.2]
* BG04_251: sulfurtransferase TusA family protein [K04085; EC 2.8.1.-]
* BG04_257: sulfurtransferase TusA family protein [K04085; EC 2.8.1.-]
* trmU (BG04_1609): tRNA (5-methylaminomethyl-2-thiouridylate)-methyltransferase [K00566; EC 2.8.1.13]
* BG04_2023: moaE family protein [K03635; EC 2.8.1.12]
* moaA (BG04_2028): molybdenum cofactor biosynthesis protein A [K03639; EC 4.1.99.22]
* moaD (BG04_2022): molybdopterin converting factor, subunit 1 [K03636]
* BG04_2026: NAD(P)-binding family protein [K21029; EC 2.7.7.80]
* moaC (BG04_711): molybdenum cofactor biosynthesis protein C [K03637; EC 4.6.1.17]
* moaB (BG04_712): molybdenum cofactor biosynthesis protein B [K03638; EC 2.7.7.75]
* thiI (BG04_1794): tRNA sulfurtransferase ThiI [K03151; EC 2.8.1.4]
* thiS (BG04_2842): thiamine biosynthesis protein ThiS [K03154]
* BG04_2844: 3-hydroxyacyl-CoA dehydrogenase, NAD binding domain protein [K03148; EC 2.7.7.73]
